Motor proteins - Heterocephalus glaber (naked mole-rat)
KEGG pathway hgl04814
Organism: Heterocephalus glaber (naked mole-rat) (Eukaryotes > Animals > Mammals > Rodents)
Genes are placed on KEGG's reference pathway by orthology. The organism may not use every step.
Class: Cellular Processes > Cell motility

[Genes]
- Dctn1 (101703706): dynactin subunit 1 [K04648]
- Actg1 (101702483): actin gamma 1 [K05692]
- Actb (101717255): actin beta [K05692]
- Myl1 (101697738): myosin light chain 1 [K05738]
- Tnnc1 (101702386): troponin C1, slow skeletal and cardiac type [K05865]
- 101697674: tubulin alpha-3 chain [K07374]
- Tubal3 (101697931): tubulin alpha like 3 [K07374]
- Lrrc74b (101701752): leucine rich repeat containing 74B [K07374]
- 101707673: tubulin alpha-1C chain-like [K07374]
- Tuba8 (101709208): tubulin alpha 8 [K07374]
- 101710474: tubulin alpha-3 chain-like [K07374]
- 101715424: tubulin alpha-1B chain-like [K07374]
- 101715767: uncharacterized LOC101715767 [K07374]
- Tuba1b (101716697): tubulin alpha 1b [K07374]
- Tuba4a (101720265): tubulin alpha 4a [K07374]
- 101726622: tubulin alpha-1C chain-like [K07374]
- 106010591: tubulin alpha-1D chain-like [K07374]
- Tubb3 (101696466): tubulin beta 3 class III [K07375]
- 101699451: tubulin beta chain-like [K07375]
- Tubb (101701708): tubulin beta class I [K07375]
- Tubb4b (101712490): tubulin beta 4B class IVb [K07375]
- Tubb6 (101720443): tubulin beta 6 class V [K07375]
- Tubb1 (101720612): tubulin beta 1 class VI [K07375]
- Tubb4a (101724524): tubulin beta 4A class IVa [K07375]
- Tubb2a (101726751): tubulin beta 2A class IIa [K07375]
- Tubb2a (147826157): tubulin beta [K07375]
- Myo3a (101701571): myosin IIIA [K08834; EC 2.7.11.1]
- Myo3b (101709912): myosin IIIB [K08834; EC 2.7.11.1]
- Tpm3 (101701017): tropomyosin 3 [K09290]
- LOC101713035 (101713035): tropomyosin alpha-3 chain [K09290]
- Myl2 (101713909): myosin light chain 2 [K10351]
- LOC101714346 (101714346): myosin regulatory light chain 2, ventricular/cardiac muscle isoform-like [K10351]
- Myh14 (101702742): myosin heavy chain 14 [K10352]
- Myh9 (101702863): myosin heavy chain 9 [K10352]
- Myh10 (101719424): myosin heavy chain 10 [K10352]
- Myh11 (101721526): myosin heavy chain 11 [K10352]
- Acta1 (101721383): actin, alpha 1, skeletal muscle [K10354]
- Myo1a (101696689): myosin IA [K10356]
- Myo1h (101709813): myosin IH [K10356]
- Myo1g (101712802): myosin IG [K10356]
- Myo1c (101718154): myosin IC [K10356]
- Myo1b (101718209): myosin IB [K10356]
- Myo1f (101721932): myosin IF [K10356]
- Myo1d (101725415): myosin ID [K10356]
- Myo1e (101726561): myosin IE [K10356]
- Myo5a (101697151): myosin VA [K10357]
- Myo5c (101698272): myosin VC [K10357]
- Myo5b (101722462): myosin VB [K10357]
- Myo6 (101696586): myosin VI [K10358]
- Myo7a (101710330): myosin VIIA [K10359]
- Myo9a (101723038): myosin IXA [K10360]
- Myo9b (101725303): myosin IXB [K10360]
- Myo15a (101707103): myosin XVA [K10361]
- Myo15b (101722956): unconventional myosin-XV-like [K10361]
- Myo18b (101701228): myosin XVIIIB [K10362]
- Myo18a (101725086): myosin XVIIIA [K10362]
- Capza1 (101702218): capping actin protein of muscle Z-line alpha subunit 1 [K10364]
- 101704722: F-actin-capping protein subunit alpha-2 [K10364]
- 101707098: F-actin-capping protein subunit alpha-2-like [K10364]
- Capza3 (101708755): capping actin protein of muscle Z-line alpha subunit 3 [K10364]
- Capza2 (101725379): capping actin protein of muscle Z-line alpha subunit 2 [K10364]
- Capzb (101706752): capping actin protein of muscle Z-line beta subunit [K10365]
- Tnni1 (101720739): troponin I1, slow skeletal type [K10371]
- Tnnt1 (101713798): troponin T1, slow skeletal type [K10372]
- Tpm1 (101714552): tropomyosin 1 (alpha) [K10373]
- Tpm2 (101720780): tropomyosin 2 (beta) [K10374]
- Tpm4 (101709758): tropomyosin 4 [K10375]
- LOC101721424 (101721424): tropomyosin alpha-4 chain [K10375]
- Tubg2 (101715754): tubulin gamma-2 chain [K10389]
- Tubg1 (101716093): tubulin gamma-1 chain [K10389]
- Tubd1 (101722316): tubulin delta 1 [K10390]
- Tube1 (101696785): tubulin epsilon 1 [K10391]
- Kif1b (101705122): kinesin family member 1B [K10392]
- Kif1a (101705900): kinesin family member 1A [K10392]
- Kif1c (101724364): kinesin family member 1C [K10392]
- Kif2b (101699053): kinesin family member 2B [K10393]
- Kif24 (101699156): kinesin family member 24 [K10393]
- Kif2c (101700436): kinesin family member 2C [K10393]
- Kif2a (101722153): kinesin family member 2A [K10393]
- Kif3a (101717121): kinesin family member 3A [K10394]
- Kif4a (101705923): kinesin family member 4A [K10395]
- LOC101707631 (101707631): chromosome-associated kinesin KIF4A-like [K10395]
- 101721159: chromosome-associated kinesin KIF4A-like [K10395]
- LOC147820469 (147820469): kinesin family member 4 [K10395]
- Kif5a (101711370): kinesin family member 5A [K10396; EC 5.6.1.3]
- Kif5c (101711539): kinesin family member 5C [K10396; EC 5.6.1.3]
- Kif5b (101718070): kinesin family member 5B [K10396; EC 5.6.1.3]
- Kif9 (101709297): kinesin family member 9 [K10397]
- Kif6 (101726252): kinesin family member 6 [K10397]
- Kif11 (101707281): kinesin family member 11 [K10398]
- Kif12 (101725404): kinesin family member 12 [K10399]
- Kif15 (101705312): kinesin family member 15 [K10400]
- Kif18a (101705041): kinesin family member 18A [K10401]
- Kif20a (101711118): kinesin family member 20A [K10402]
- 101712116: kinesin-like protein KIF20A [K10402]
- Kif20b (101717473): kinesin family member 20B [K10402]
- Kif22 (101716422): kinesin family member 22 [K10403]
- Kif26a (101698290): kinesin family member 26A [K10404]
- Kif26b (101723848): kinesin family member 26B [K10404]
- Kifc1 (101715556): kinesin family member C1 [K10405; EC 5.6.1.4]
- Kifc2 (101715982): kinesin family member C2 [K10406]
- Kifc3 (101721440): kinesin family member C3 [K10406]
- Klc3 (101698001): kinesin light chain 3 [K10407]
- Klc2 (101700298): kinesin light chain 2 [K10407]
- Klc1 (101710626): kinesin light chain 1 [K10407]
- Klc4 (101720397): kinesin light chain 4 [K10407]
- Dnah5 (101697713): dynein axonemal heavy chain 5 [K10408]
- Dnah3 (101698028): dynein axonemal heavy chain 3 [K10408]
- Dnah10 (101699306): dynein axonemal heavy chain 10 [K10408]
- Dnah8 (101699441): dynein axonemal heavy chain 8 [K10408]
- Dnah11 (101701195): dynein axonemal heavy chain 11 [K10408]
- Dnah2 (101703301): dynein axonemal heavy chain 2 [K10408]
- Dnah17 (101704510): dynein axonemal heavy chain 17 [K10408]
- Dnah9 (101705214): dynein axonemal heavy chain 9 [K10408]
- Dnah12 (101705993): dynein axonemal heavy chain 12 [K10408]
- Dnah6 (101711385): dynein axonemal heavy chain 6 [K10408]
- Dnah7 (101714163): dynein axonemal heavy chain 7 [K10408]
- Dnah1 (101722978): dynein axonemal heavy chain 1 [K10408]
- Dnai1 (101703186): dynein axonemal intermediate chain 1 [K10409]
- Dnali1 (101698493): dynein axonemal light intermediate chain 1 [K10410]
- Dnal1 (101711582): dynein axonemal light chain 1 [K10411]
- Dnal4 (101701945): dynein axonemal light chain 4 [K10412]
- Dync1h1 (101725715): dynein cytoplasmic 1 heavy chain 1 [K10413]
- Dync2h1 (101698011): dynein cytoplasmic 2 heavy chain 1 [K10414]
- Dync1i1 (101699172): dynein cytoplasmic 1 intermediate chain 1 [K10415]
- Dync1i2 (101701896): dynein cytoplasmic 1 intermediate chain 2 [K10415]
- Dync1li2 (101702724): dynein cytoplasmic 1 light intermediate chain 2 [K10416]
- Dync1li1 (101710373): dynein cytoplasmic 1 light intermediate chain 1 [K10416]
- Dync2li1 (101722491): dynein cytoplasmic 2 light intermediate chain 1 [K10417]
- Dynll1 (101696473): dynein light chain LC8-type 1 [K10418]
- Dynll2 (101716095): dynein light chain LC8-type 2 [K10418]
- 101719420: dynein light chain 1, cytoplasmic-like [K10418]
- Dynlrb2 (101697213): dynein light chain roadblock-type 2 [K10419]
- Dynlrb1 (101710790): dynein light chain roadblock-type 1 [K10419]
- Dynlt3 (101709155): dynein light chain Tctex-type 3 [K10420]
- Dynlt1 (101721979): dynein light chain Tctex-type 1 [K10420]
- Dctn2 (101713049): dynactin subunit 2 [K10424]
- Dctn3 (101706314): dynactin subunit 3 [K10425]
- Dctn4 (101697514): dynactin subunit 4 [K10426]
- Dctn5 (101720702): dynactin subunit 5 [K10427]
- Dctn6 (101721818): dynactin subunit 6 [K10428]
- Dnai2 (101721426): dynein axonemal intermediate chain 2 [K11143]
- Cenpe (101712243): centromere protein E [K11498]
- Tnnc2 (147822203): troponin C, skeletal muscle [K12042]
- Tnni2 (101717320): troponin I2, fast skeletal type [K12043]
- Tnni3 (101711288): troponin I3, cardiac type [K12044]
- Tnnt2 (101722846): troponin T2, cardiac type [K12045]
- Tnnt3 (101718573): troponin T3, fast skeletal type [K12046]
- Acta2 (101718388): actin, alpha 2, smooth muscle, aorta [K12313]
- Actc1 (101723544): actin, alpha, cardiac muscle 1 [K12314]
- Actg2 (101711134): actin, gamma 2, smooth muscle, enteric [K12315]
- Myo10 (101702510): myosin X [K12559]
- Myl3 (101716754): myosin light chain 3 [K12749]
- Myl4 (101716492): myosin light chain 4 [K12750]
- Myl6 (101716332): myosin light chain 6 [K12751]
- Myl6b (101718065): myosin light chain 6B [K12751]
- Myl7 (101721307): myosin light chain 7 [K12754]
- Myl9 (101716487): myosin light chain 9 [K12755]
- Myl10 (101698311): myosin light chain 10 [K12756]
- Myl12b (101697884): myosin light chain 12B [K12757]
- LOC147830166 (147830166): myosin regulatory light chain 12 [K12757]
- Myl11 (101721643): myosin light chain, phosphorylatable, fast skeletal muscle [K12758]
- Stard9 (101713770): StAR related lipid transfer domain containing 9 [K16491]
- Hook3 (101704484): hook microtubule tethering protein 3 [K16536]
- Actr1b (101715545): ARP1 actin-related protein 1 homolog B, centractin beta [K16575]
- Actr1a (101723337): ARP1 actin-related protein 1 homolog A, centractin alpha [K16575]
- Actr10 (101703848): actin-related protein 10 homolog [K16576]
- Bicdl1 (101703698): BICD family like cargo adaptor 1 [K16756]
- Bicdl2 (101725507): BICD family like cargo adaptor 2 [K16756]
- Kif23 (101701407): kinesin family member 23 [K17387]
- Myo16 (101720488): myosin XVI [K17481]
- Myh7 (101707190): myosin-7 [K17751]
- Myh6 (101707554): myosin-6 [K17751]
- Kif13b (101701001): kinesin family member 13B [K17914]
- Kif13a (101706012): kinesin family member 13A [K17914]
- Kif14 (101701083): kinesin family member 14 [K17915]
- Kif16b (101707293): kinesin family member 16B [K17916]
- Kif25 (101722705): kinesin family member 25 [K18627]
- Kif7 (101702427): kinesin family member 7 [K18806]
- Kif3b (101707062): kinesin family member 3B [K20196]
- Kif3c (101722490): kinesin family member 3C [K20197]
- Kif17 (101716965): kinesin family member 17 [K20198]
- Myo7b (101697288): myosin VIIB [K21868]
- Kif21a (101707979): kinesin family member 21A [K24185]
- Kif21b (101726598): kinesin family member 21B [K24185]
- Kif27 (101717500): kinesin family member 27 [K24186]
- Myh13 (101697541): myosin heavy chain 13 [K24220]
- Myh8 (101697917): myosin-8 [K24220]
- Myh4 (101698292): myosin-4 [K24220]
- Myh3 (101698672): myosin-3 [K24220]
- Myh1 (101700700): myosin-1 [K24220]
- Myh2 (101701056): myosin-2 [K24220]
- Myh7b (101701118): myosin heavy chain 7B [K24220]
- Myh15 (101707986): myosin heavy chain 15 [K24220]
- LOC147823920 (147823920): myosin heavy chain 1/2/3/4/8/13/7B/15 [K24220]
- Dnai3 (101714450): WD repeat domain 63 [K24722]
- Dnai4 (101701327): WD repeat domain 78 [K24723]
- Kifap3 (101721676): kinesin associated protein 3 [K25388]
- Dynlt2 (101698474): t-complex-associated-testis-expressed 3 [K25419]
- Dynlt4 (101701989): Tctex1 domain containing 4 [K25420]
- Dynlt5 (101702487): Tctex1 domain containing 1 [K25421]
- Myo19 (101701500): myosin XIX [K25838]
- Kif18b (101707524): kinesin family member 18B [K26156]
- LOC101701200 (101701200): kinesin-like protein KIF19 [K26157]
- Kif19 (101721777): kinesin family member 19 [K26157]
